FAD biosynthesis in Thermogutta terrifontis

Class: Cofactor biosynthesis. Proteins placed by automatic annotation (unreviewed entries).

Sub-pathway: FAD from FMN
Step 1 of 1: FAD synthase (EC 2.7.7.2); riboflavin kinase (EC 2.7.1.26). Genes: THTE_1137 (A0A286RCQ1)
  FMN + ATP + H(+) = FAD + diphosphate [RHEA:17237]
  riboflavin + ATP = FMN + ADP + H(+) [RHEA:14357]
